# Efferocytosis - Bartonella vinsonii subsp. berkhoffii
KEGG pathway bvn04148
Organism: Bartonella vinsonii subsp. berkhoffii (Prokaryotes > Bacteria > Alphaproteobacteria > Bartonella)
Genes are placed on KEGG's reference pathway by orthology. The organism may not use every step.
Class: Cellular Processes > Transport and catabolism

Genes:
* speF (BVwin_11610): ornithine decarboxylase [K01581; EC 4.1.1.17]
* fbcF (BVwin_10220): ubiquinol-cytochrome c reductase iron-sulfur subunit [K00411; EC 7.1.1.8]
